Proteasomal Pup-dependent pathway in Brevibacterium sanguinis

Class: Protein degradation. Proteins placed by automatic annotation (unreviewed entries).

Other members. Genes: pup (DFO65_105266, A0A366IIL9)
